Organism: Lactuca sativa
Source: MapMan bin assignment (PLAZA 5.0)

Genes assigned to this bin (1):
- Lsat_1_v5_gn_3_47300

MapMan bin: RNA biosynthesis > RNA polymerase II-dependent transcription > transcription elongation > regulatory protein (MINIYO)
Identifier: 15.3.5.5
Parent bin: RNA biosynthesis > RNA polymerase II-dependent transcription > transcription elongation
